Galactarate degradation in Pectobacterium parmentieri

Class: Carbohydrate acid metabolism. Proteins placed by automatic annotation (unreviewed entries).

Sub-pathway: D-glycerate from galactarate
Step 1 of 3: galactarate dehydratase (EC 4.2.1.42). Genes: garD (W5S_3695, A0A0H3I8E9)
  galactarate = 5-dehydro-4-deoxy-D-glucarate + H2O [RHEA:16005]
Step 2 of 3: 2-dehydro-3-deoxyglucarate aldolase (EC 4.1.2.20). Genes: garL (W5S_3691, A0A0H3ICL7)
  2-dehydro-3-deoxy-D-glucarate = 2-hydroxy-3-oxopropanoate + pyruvate [RHEA:10268]
  5-dehydro-4-deoxy-D-glucarate = 2-hydroxy-3-oxopropanoate + pyruvate [RHEA:27726]
  D-glyceraldehyde + pyruvate = 2-dehydro-3-deoxy-L-galactonate [RHEA:80055]
Step 3 of 3: 2-hydroxy-3-oxopropionate reductase (EC 1.1.1.60). Genes: garR (W5S_3690, A0A0H3I8C9)
  (R)-glycerate + NAD(+) = 2-hydroxy-3-oxopropanoate + NADH + H(+) [RHEA:18845]
  (R)-glycerate + NADP(+) = 2-hydroxy-3-oxopropanoate + NADPH + H(+) [RHEA:18841]
